One subsystem of AGORA2 Virgibacillus massiliensis MGYG HGUT 01470, a genome-scale metabolic model of Virgibacillus massiliensis MGYG HGUT 01470, version 2.01: 118 reactions and 39 genes (part 2 of 2).

- H+ + NADH + trans-Tetradec-2-enoyl-[acyl-carrier protein] → Myristoyl-ACP (n-C14:0ACP) + NAD+ in the cytosol. enoyl-[acyl-carrier-protein] reductase (NADH) (n-C14:0) (EC 1.3.1.9), encoded by Virgibacillus_massiliensis_MGYG_HGUT_01470__.RAST.CDS.3692.
- H+ + Malonyl-[acyl-carrier protein] + Myristoyl-ACP (n-C14:0ACP) → 3-Oxohexadecanoyl-[acyl-carrier protein] + acyl carrier protein + CO2 in the cytosol. 3-oxoacyl-[acyl-carrier-protein] synthase (n-C16:0) (EC 2.3.1.41), encoded by (Virgibacillus_massiliensis_MGYG_HGUT_01470__.RAST.CDS.796 or Virgibacillus_massiliensis_MGYG_HGUT_01470__.RAST.CDS.2987) and Virgibacillus_massiliensis_MGYG_HGUT_01470__.RAST.CDS.2988.
- 3-Oxohexadecanoyl-[acyl-carrier protein] + H+ + NADPH ⇌ R-3-hydroxypalmitoyl-[acyl-carrier protein] + NADP+ in the cytosol. 3-oxoacyl-[acyl-carrier-protein] reductase (n-C16:0) (EC 1.1.1.100), encoded by Virgibacillus_massiliensis_MGYG_HGUT_01470__.RAST.CDS.4448 or Virgibacillus_massiliensis_MGYG_HGUT_01470__.RAST.CDS.330 or Virgibacillus_massiliensis_MGYG_HGUT_01470__.RAST.CDS.3703 or Virgibacillus_massiliensis_MGYG_HGUT_01470__.RAST.CDS.1489 or Virgibacillus_massiliensis_MGYG_HGUT_01470__.RAST.CDS.927 or Virgibacillus_massiliensis_MGYG_HGUT_01470__.RAST.CDS.2738 or Virgibacillus_massiliensis_MGYG_HGUT_01470__.RAST.CDS.3953 or Virgibacillus_massiliensis_MGYG_HGUT_01470__.RAST.CDS.800 or Virgibacillus_massiliensis_MGYG_HGUT_01470__.RAST.CDS.1187 or Virgibacillus_massiliensis_MGYG_HGUT_01470__.RAST.CDS.2680 or Virgibacillus_massiliensis_MGYG_HGUT_01470__.RAST.CDS.3443 or Virgibacillus_massiliensis_MGYG_HGUT_01470__.RAST.CDS.3986 or Virgibacillus_massiliensis_MGYG_HGUT_01470__.RAST.CDS.1496 or Virgibacillus_massiliensis_MGYG_HGUT_01470__.RAST.CDS.2670 or Virgibacillus_massiliensis_MGYG_HGUT_01470__.RAST.CDS.928 or Virgibacillus_massiliensis_MGYG_HGUT_01470__.RAST.CDS.2468 or Virgibacillus_massiliensis_MGYG_HGUT_01470__.RAST.CDS.965 or Virgibacillus_massiliensis_MGYG_HGUT_01470__.RAST.CDS.3987.
- 14-methyl-trans-pentadec-2-enoyl-ACP + H+ + NADH → 14-methyl-pentadecanoyl-ACP + NAD+ in the cytosol. 14-methyl-trans-pentadec-2-enoyl-ACPNAD+ oxidoreductase (A-specific) (EC 1.3.1.9), encoded by Virgibacillus_massiliensis_MGYG_HGUT_01470__.RAST.CDS.3692.
- H+ + NADH + trans-Hexadec-2-enoyl-[acyl-carrier protein] → NAD+ + Palmitoyl-ACP (n-C16:0ACP) in the cytosol. enoyl-[acyl-carrier-protein] reductase (NADH) (n-C16:0) (EC 1.3.1.9), encoded by Virgibacillus_massiliensis_MGYG_HGUT_01470__.RAST.CDS.3692.
- H+ + Malonyl-[acyl-carrier protein] + Palmitoyl-ACP (n-C16:0ACP) → 3-Oxooctadecanoyl-[acyl-carrier protein] + acyl carrier protein + CO2 in the cytosol. 3-oxoacyl-[acyl-carrier-protein] synthase (n-C18:0) (EC 2.3.1.41), encoded by Virgibacillus_massiliensis_MGYG_HGUT_01470__.RAST.CDS.2988 and (Virgibacillus_massiliensis_MGYG_HGUT_01470__.RAST.CDS.2987 or Virgibacillus_massiliensis_MGYG_HGUT_01470__.RAST.CDS.796).
- 3-Oxooctadecanoyl-[acyl-carrier protein] + H+ + NADPH ⇌ (R)-3-Hydroxyoctadecanoyl-[acyl-carrier protein] + NADP+ in the cytosol. 3-oxoacyl-[acyl-carrier-protein] reductase (n-C18:0) (EC 1.1.1.100), encoded by Virgibacillus_massiliensis_MGYG_HGUT_01470__.RAST.CDS.3443 or Virgibacillus_massiliensis_MGYG_HGUT_01470__.RAST.CDS.2680 or Virgibacillus_massiliensis_MGYG_HGUT_01470__.RAST.CDS.3953 or Virgibacillus_massiliensis_MGYG_HGUT_01470__.RAST.CDS.1187 or Virgibacillus_massiliensis_MGYG_HGUT_01470__.RAST.CDS.800 or Virgibacillus_massiliensis_MGYG_HGUT_01470__.RAST.CDS.2738 or Virgibacillus_massiliensis_MGYG_HGUT_01470__.RAST.CDS.927 or Virgibacillus_massiliensis_MGYG_HGUT_01470__.RAST.CDS.3703 or Virgibacillus_massiliensis_MGYG_HGUT_01470__.RAST.CDS.1489 or Virgibacillus_massiliensis_MGYG_HGUT_01470__.RAST.CDS.4448 or Virgibacillus_massiliensis_MGYG_HGUT_01470__.RAST.CDS.330 or Virgibacillus_massiliensis_MGYG_HGUT_01470__.RAST.CDS.3987 or Virgibacillus_massiliensis_MGYG_HGUT_01470__.RAST.CDS.2670 or Virgibacillus_massiliensis_MGYG_HGUT_01470__.RAST.CDS.928 or Virgibacillus_massiliensis_MGYG_HGUT_01470__.RAST.CDS.965 or Virgibacillus_massiliensis_MGYG_HGUT_01470__.RAST.CDS.2468 or Virgibacillus_massiliensis_MGYG_HGUT_01470__.RAST.CDS.1496 or Virgibacillus_massiliensis_MGYG_HGUT_01470__.RAST.CDS.3986.
- H+ + NADH + trans-octadec-2-enoyl-[acyl-carrier protein] → NAD+ + Octadecanoyl-ACP (n-C18:0ACP) in the cytosol. enoyl-[acyl-carrier-protein] reductase (NADH) (n-C18:0) (EC 1.3.1.9), encoded by Virgibacillus_massiliensis_MGYG_HGUT_01470__.RAST.CDS.3692.
- But-2-enoyl-[acyl-carrier protein] + H+ + NADH → Butyryl-ACP (n-C4:0ACP) + NAD+ in the cytosol. enoyl-[acyl-carrier-protein] reductase (NADH) (n-C4:0) (EC 1.3.1.9), encoded by Virgibacillus_massiliensis_MGYG_HGUT_01470__.RAST.CDS.3692.
- Butyryl-ACP (n-C4:0ACP) + H+ + Malonyl-[acyl-carrier protein] → 3-Oxohexanoyl-[acyl-carrier protein] + acyl carrier protein + CO2 in the cytosol. 3-oxoacyl-[acyl-carrier-protein] synthase (n-C6:0) (EC 2.3.1.41), encoded by (Virgibacillus_massiliensis_MGYG_HGUT_01470__.RAST.CDS.796 or Virgibacillus_massiliensis_MGYG_HGUT_01470__.RAST.CDS.2987) and Virgibacillus_massiliensis_MGYG_HGUT_01470__.RAST.CDS.2988.
- 3-Oxohexanoyl-[acyl-carrier protein] + H+ + NADPH ⇌ (R)-3-Hydroxyhexanoyl-[acyl-carrier protein] + NADP+ in the cytosol. 3-oxoacyl-[acyl-carrier-protein] reductase (n-C6:0) (EC 1.1.1.100), encoded by Virgibacillus_massiliensis_MGYG_HGUT_01470__.RAST.CDS.330 or Virgibacillus_massiliensis_MGYG_HGUT_01470__.RAST.CDS.4448 or Virgibacillus_massiliensis_MGYG_HGUT_01470__.RAST.CDS.1489 or Virgibacillus_massiliensis_MGYG_HGUT_01470__.RAST.CDS.3703 or Virgibacillus_massiliensis_MGYG_HGUT_01470__.RAST.CDS.927 or Virgibacillus_massiliensis_MGYG_HGUT_01470__.RAST.CDS.2738 or Virgibacillus_massiliensis_MGYG_HGUT_01470__.RAST.CDS.1187 or Virgibacillus_massiliensis_MGYG_HGUT_01470__.RAST.CDS.800 or Virgibacillus_massiliensis_MGYG_HGUT_01470__.RAST.CDS.3953 or Virgibacillus_massiliensis_MGYG_HGUT_01470__.RAST.CDS.2680 or Virgibacillus_massiliensis_MGYG_HGUT_01470__.RAST.CDS.3443 or Virgibacillus_massiliensis_MGYG_HGUT_01470__.RAST.CDS.3986 or Virgibacillus_massiliensis_MGYG_HGUT_01470__.RAST.CDS.1496 or Virgibacillus_massiliensis_MGYG_HGUT_01470__.RAST.CDS.2468 or Virgibacillus_massiliensis_MGYG_HGUT_01470__.RAST.CDS.928 or Virgibacillus_massiliensis_MGYG_HGUT_01470__.RAST.CDS.965 or Virgibacillus_massiliensis_MGYG_HGUT_01470__.RAST.CDS.2670 or Virgibacillus_massiliensis_MGYG_HGUT_01470__.RAST.CDS.3987.
- 4-methyl-trans-pent-2-enoyl-ACP + H+ + NADH → 4-methyl-pentanoyl-ACP + NAD+ in the cytosol. 4-methyl-trans-pent-2-enoyl-ACPNAD+ oxidoreductase (A-specific) (EC 1.3.1.9), encoded by Virgibacillus_massiliensis_MGYG_HGUT_01470__.RAST.CDS.3692.
- 4-methyl-pentanoyl-ACP + H+ + Malonyl-[acyl-carrier protein] → 6-methyl-3-oxo-heptanoyl-ACP + acyl carrier protein + CO2 in the cytosol. 4-methyl-pentanoyl-ACPmalonyl-[acyl-carrier-protein] C-acyltransferase (decarboxylating) (EC 2.3.1.41), encoded by Virgibacillus_massiliensis_MGYG_HGUT_01470__.RAST.CDS.2988 and (Virgibacillus_massiliensis_MGYG_HGUT_01470__.RAST.CDS.2987 or Virgibacillus_massiliensis_MGYG_HGUT_01470__.RAST.CDS.796).
- 6-methyl-3-oxo-heptanoyl-ACP + H+ + NADPH ⇌ 6-methyl-3-hydroxy-heptanoyl-ACP + NADP+ in the cytosol. 6-methyl-3-oxo-heptanoyl-ACPNADP+ oxidoreductase (EC 1.1.1.100), encoded by Virgibacillus_massiliensis_MGYG_HGUT_01470__.RAST.CDS.3986 or Virgibacillus_massiliensis_MGYG_HGUT_01470__.RAST.CDS.1496 or Virgibacillus_massiliensis_MGYG_HGUT_01470__.RAST.CDS.965 or Virgibacillus_massiliensis_MGYG_HGUT_01470__.RAST.CDS.928 or Virgibacillus_massiliensis_MGYG_HGUT_01470__.RAST.CDS.2468 or Virgibacillus_massiliensis_MGYG_HGUT_01470__.RAST.CDS.2670 or Virgibacillus_massiliensis_MGYG_HGUT_01470__.RAST.CDS.3987 or Virgibacillus_massiliensis_MGYG_HGUT_01470__.RAST.CDS.330 or Virgibacillus_massiliensis_MGYG_HGUT_01470__.RAST.CDS.4448 or Virgibacillus_massiliensis_MGYG_HGUT_01470__.RAST.CDS.1489 or Virgibacillus_massiliensis_MGYG_HGUT_01470__.RAST.CDS.3703 or Virgibacillus_massiliensis_MGYG_HGUT_01470__.RAST.CDS.927 or Virgibacillus_massiliensis_MGYG_HGUT_01470__.RAST.CDS.2738 or Virgibacillus_massiliensis_MGYG_HGUT_01470__.RAST.CDS.1187 or Virgibacillus_massiliensis_MGYG_HGUT_01470__.RAST.CDS.800 or Virgibacillus_massiliensis_MGYG_HGUT_01470__.RAST.CDS.3953 or Virgibacillus_massiliensis_MGYG_HGUT_01470__.RAST.CDS.2680 or Virgibacillus_massiliensis_MGYG_HGUT_01470__.RAST.CDS.3443.
- H+ + NADH + trans-Hex-2-enoyl-[acyl-carrier protein] → Hexanoyl-ACP (n-C6:0ACP) + NAD+ in the cytosol. enoyl-[acyl-carrier-protein] reductase (NADH) (n-C6:0) (EC 1.3.1.9), encoded by Virgibacillus_massiliensis_MGYG_HGUT_01470__.RAST.CDS.3692.
- H+ + Hexanoyl-ACP (n-C6:0ACP) + Malonyl-[acyl-carrier protein] → 3-Oxooctanoyl-[acyl-carrier protein] + acyl carrier protein + CO2 in the cytosol. 3-oxoacyl-[acyl-carrier-protein] synthase (n-C8:0) (EC 2.3.1.41), encoded by Virgibacillus_massiliensis_MGYG_HGUT_01470__.RAST.CDS.2988 and (Virgibacillus_massiliensis_MGYG_HGUT_01470__.RAST.CDS.796 or Virgibacillus_massiliensis_MGYG_HGUT_01470__.RAST.CDS.2987).
- 3-Oxooctanoyl-[acyl-carrier protein] + H+ + NADPH ⇌ (R)-3-Hydroxyoctanoyl-[acyl-carrier protein] + NADP+ in the cytosol. 3-oxoacyl-[acyl-carrier-protein] reductase (n-C8:0) (EC 1.1.1.100), encoded by Virgibacillus_massiliensis_MGYG_HGUT_01470__.RAST.CDS.1496 or Virgibacillus_massiliensis_MGYG_HGUT_01470__.RAST.CDS.3986 or Virgibacillus_massiliensis_MGYG_HGUT_01470__.RAST.CDS.2670 or Virgibacillus_massiliensis_MGYG_HGUT_01470__.RAST.CDS.2468 or Virgibacillus_massiliensis_MGYG_HGUT_01470__.RAST.CDS.928 or Virgibacillus_massiliensis_MGYG_HGUT_01470__.RAST.CDS.965 or Virgibacillus_massiliensis_MGYG_HGUT_01470__.RAST.CDS.3987 or Virgibacillus_massiliensis_MGYG_HGUT_01470__.RAST.CDS.4448 or Virgibacillus_massiliensis_MGYG_HGUT_01470__.RAST.CDS.330 or Virgibacillus_massiliensis_MGYG_HGUT_01470__.RAST.CDS.2738 or Virgibacillus_massiliensis_MGYG_HGUT_01470__.RAST.CDS.927 or Virgibacillus_massiliensis_MGYG_HGUT_01470__.RAST.CDS.3703 or Virgibacillus_massiliensis_MGYG_HGUT_01470__.RAST.CDS.1489 or Virgibacillus_massiliensis_MGYG_HGUT_01470__.RAST.CDS.2680 or Virgibacillus_massiliensis_MGYG_HGUT_01470__.RAST.CDS.3953 or Virgibacillus_massiliensis_MGYG_HGUT_01470__.RAST.CDS.1187 or Virgibacillus_massiliensis_MGYG_HGUT_01470__.RAST.CDS.800 or Virgibacillus_massiliensis_MGYG_HGUT_01470__.RAST.CDS.3443.
- 6-methyl-trans-hept-2-enoyl-ACP + H+ + NADH → 6-methyl-heptanoyl-ACP + NAD+ in the cytosol. 6-methyl-trans-hept-2-enoyl-ACPNAD+ oxidoreductase (A-specific) (EC 1.3.1.9), encoded by Virgibacillus_massiliensis_MGYG_HGUT_01470__.RAST.CDS.3692.
- 6-methyl-heptanoyl-ACP + H+ + Malonyl-[acyl-carrier protein] → 8-methyl-3-oxo-nonanoyl-ACP + acyl carrier protein + CO2 in the cytosol. 6-methyl-heptanoyl-ACPmalonyl-[acyl-carrier-protein] C-acyltransferase (decarboxylating) (EC 2.3.1.41), encoded by Virgibacillus_massiliensis_MGYG_HGUT_01470__.RAST.CDS.2988 and (Virgibacillus_massiliensis_MGYG_HGUT_01470__.RAST.CDS.2987 or Virgibacillus_massiliensis_MGYG_HGUT_01470__.RAST.CDS.796).
- 8-methyl-3-oxo-nonanoyl-ACP + H+ + NADPH ⇌ 8-methyl-3-hydroxy-nonanoyl-ACP + NADP+ in the cytosol. 8-methyl-3-oxo-nonanoyl-ACPNADP+ oxidoreductase (EC 1.1.1.100), encoded by Virgibacillus_massiliensis_MGYG_HGUT_01470__.RAST.CDS.2680 or Virgibacillus_massiliensis_MGYG_HGUT_01470__.RAST.CDS.3953 or Virgibacillus_massiliensis_MGYG_HGUT_01470__.RAST.CDS.1187 or Virgibacillus_massiliensis_MGYG_HGUT_01470__.RAST.CDS.800 or Virgibacillus_massiliensis_MGYG_HGUT_01470__.RAST.CDS.3443 or Virgibacillus_massiliensis_MGYG_HGUT_01470__.RAST.CDS.4448 or Virgibacillus_massiliensis_MGYG_HGUT_01470__.RAST.CDS.330 or Virgibacillus_massiliensis_MGYG_HGUT_01470__.RAST.CDS.2738 or Virgibacillus_massiliensis_MGYG_HGUT_01470__.RAST.CDS.3703 or Virgibacillus_massiliensis_MGYG_HGUT_01470__.RAST.CDS.1489 or Virgibacillus_massiliensis_MGYG_HGUT_01470__.RAST.CDS.927 or Virgibacillus_massiliensis_MGYG_HGUT_01470__.RAST.CDS.2670 or Virgibacillus_massiliensis_MGYG_HGUT_01470__.RAST.CDS.928 or Virgibacillus_massiliensis_MGYG_HGUT_01470__.RAST.CDS.965 or Virgibacillus_massiliensis_MGYG_HGUT_01470__.RAST.CDS.2468 or Virgibacillus_massiliensis_MGYG_HGUT_01470__.RAST.CDS.3987 or Virgibacillus_massiliensis_MGYG_HGUT_01470__.RAST.CDS.1496 or Virgibacillus_massiliensis_MGYG_HGUT_01470__.RAST.CDS.3986.
- H+ + NADH + trans-Oct-2-enoyl-[acyl-carrier protein] → NAD+ + Octanoyl-ACP (n-C8:0ACP) in the cytosol. enoyl-[acyl-carrier-protein] reductase (NADH) (n-C8:0) (EC 1.3.1.9), encoded by Virgibacillus_massiliensis_MGYG_HGUT_01470__.RAST.CDS.3692.
- H+ + Malonyl-[acyl-carrier protein] + Octanoyl-ACP (n-C8:0ACP) → 3-Oxodecanoyl-[acyl-carrier protein] + acyl carrier protein + CO2 in the cytosol. 3-oxoacyl-[acyl-carrier-protein] synthase (n-C10:0) (EC 2.3.1.41), encoded by (Virgibacillus_massiliensis_MGYG_HGUT_01470__.RAST.CDS.796 or Virgibacillus_massiliensis_MGYG_HGUT_01470__.RAST.CDS.2987) and Virgibacillus_massiliensis_MGYG_HGUT_01470__.RAST.CDS.2988.
- 3-Oxodecanoyl-[acyl-carrier protein] + H+ + NADPH ⇌ (R)-3-Hydroxydecanoyl-[acyl-carrier protein] + NADP+ in the cytosol. 3-oxoacyl-[acyl-carrier-protein] reductase (n-C10:0) (EC 1.1.1.100), encoded by Virgibacillus_massiliensis_MGYG_HGUT_01470__.RAST.CDS.3953 or Virgibacillus_massiliensis_MGYG_HGUT_01470__.RAST.CDS.1187 or Virgibacillus_massiliensis_MGYG_HGUT_01470__.RAST.CDS.800 or Virgibacillus_massiliensis_MGYG_HGUT_01470__.RAST.CDS.2680 or Virgibacillus_massiliensis_MGYG_HGUT_01470__.RAST.CDS.3443 or Virgibacillus_massiliensis_MGYG_HGUT_01470__.RAST.CDS.4448 or Virgibacillus_massiliensis_MGYG_HGUT_01470__.RAST.CDS.330 or Virgibacillus_massiliensis_MGYG_HGUT_01470__.RAST.CDS.1489 or Virgibacillus_massiliensis_MGYG_HGUT_01470__.RAST.CDS.3703 or Virgibacillus_massiliensis_MGYG_HGUT_01470__.RAST.CDS.927 or Virgibacillus_massiliensis_MGYG_HGUT_01470__.RAST.CDS.2738 or Virgibacillus_massiliensis_MGYG_HGUT_01470__.RAST.CDS.2670 or Virgibacillus_massiliensis_MGYG_HGUT_01470__.RAST.CDS.928 or Virgibacillus_massiliensis_MGYG_HGUT_01470__.RAST.CDS.965 or Virgibacillus_massiliensis_MGYG_HGUT_01470__.RAST.CDS.2468 or Virgibacillus_massiliensis_MGYG_HGUT_01470__.RAST.CDS.3987 or Virgibacillus_massiliensis_MGYG_HGUT_01470__.RAST.CDS.3986 or Virgibacillus_massiliensis_MGYG_HGUT_01470__.RAST.CDS.1496.
- 8-methyl-trans-non-2-enoyl-ACP + H+ + NADH → 8-methyl-nonanoyl-ACP + NAD+ in the cytosol. 8-methyl-trans-non-2-enoyl-ACPNAD+ oxidoreductase (A-specific) (EC 1.3.1.9), encoded by Virgibacillus_massiliensis_MGYG_HGUT_01470__.RAST.CDS.3692.
- 8-methyl-nonanoyl-ACP + H+ + Malonyl-[acyl-carrier protein] → 10-methyl-3-oxo-undecanoyl-ACP + acyl carrier protein + CO2 in the cytosol. 8-methyl-nonanoyl-ACPmalonyl-[acyl-carrier-protein] C-acyltransferase (decarboxylating) (EC 2.3.1.41), encoded by (Virgibacillus_massiliensis_MGYG_HGUT_01470__.RAST.CDS.2987 or Virgibacillus_massiliensis_MGYG_HGUT_01470__.RAST.CDS.796) and Virgibacillus_massiliensis_MGYG_HGUT_01470__.RAST.CDS.2988.
- 10-methyl-3-oxo-undecanoyl-ACP + H+ + NADPH ⇌ 10-methyl-3-hydroxy-undecanoyl-ACP + NADP+ in the cytosol. 10-methyl-3-oxo-undecanoyl-ACPNADP+ oxidoreductase (EC 1.1.1.100), encoded by Virgibacillus_massiliensis_MGYG_HGUT_01470__.RAST.CDS.4448 or Virgibacillus_massiliensis_MGYG_HGUT_01470__.RAST.CDS.330 or Virgibacillus_massiliensis_MGYG_HGUT_01470__.RAST.CDS.927 or Virgibacillus_massiliensis_MGYG_HGUT_01470__.RAST.CDS.3703 or Virgibacillus_massiliensis_MGYG_HGUT_01470__.RAST.CDS.1489 or Virgibacillus_massiliensis_MGYG_HGUT_01470__.RAST.CDS.2738 or Virgibacillus_massiliensis_MGYG_HGUT_01470__.RAST.CDS.3953 or Virgibacillus_massiliensis_MGYG_HGUT_01470__.RAST.CDS.1187 or Virgibacillus_massiliensis_MGYG_HGUT_01470__.RAST.CDS.800 or Virgibacillus_massiliensis_MGYG_HGUT_01470__.RAST.CDS.2680 or Virgibacillus_massiliensis_MGYG_HGUT_01470__.RAST.CDS.3443 or Virgibacillus_massiliensis_MGYG_HGUT_01470__.RAST.CDS.3986 or Virgibacillus_massiliensis_MGYG_HGUT_01470__.RAST.CDS.1496 or Virgibacillus_massiliensis_MGYG_HGUT_01470__.RAST.CDS.2670 or Virgibacillus_massiliensis_MGYG_HGUT_01470__.RAST.CDS.965 or Virgibacillus_massiliensis_MGYG_HGUT_01470__.RAST.CDS.928 or Virgibacillus_massiliensis_MGYG_HGUT_01470__.RAST.CDS.2468 or Virgibacillus_massiliensis_MGYG_HGUT_01470__.RAST.CDS.3987.
- 2-Methylprop-2-enoyl-CoA + H2O → (S)-3-Hydroxyisobutyryl-CoA in the cytosol. 3-hydroxyacyl-CoA dehydratase (3-hydroxyisobutyryl-CoA) (EC 4.2.1.17), encoded by Virgibacillus_massiliensis_MGYG_HGUT_01470__.RAST.CDS.758 or Virgibacillus_massiliensis_MGYG_HGUT_01470__.RAST.CDS.1034 or Virgibacillus_massiliensis_MGYG_HGUT_01470__.RAST.CDS.3065 or Virgibacillus_massiliensis_MGYG_HGUT_01470__.RAST.CDS.1692.
- 2-methylcrotonoyl-CoA(4-) + H2O ⇌ (2S,3S)-3-hydroxy-2-methylbutanoyl-CoA(4-) in the cytosol. 2-Methylprop-2-enoyl-CoA (2-Methylbut-2-enoyl-CoA) (EC 4.2.1.17), encoded by (Virgibacillus_massiliensis_MGYG_HGUT_01470__.RAST.CDS.3065 or Virgibacillus_massiliensis_MGYG_HGUT_01470__.RAST.CDS.1692 or Virgibacillus_massiliensis_MGYG_HGUT_01470__.RAST.CDS.1034 or Virgibacillus_massiliensis_MGYG_HGUT_01470__.RAST.CDS.758) or Virgibacillus_massiliensis_MGYG_HGUT_01470__.RAST.CDS.1442.
- (2S,3S)-3-hydroxy-2-methylbutanoyl-CoA(4-) + NAD+ ⇌ 2-methylacetoacetyl-CoA(4-) + H+ + NADH in the cytosol. 3-hydroxyacyl-CoA dehydrogenase (2-Methylacetoacetyl-CoA) (EC 1.1.1.35), encoded by (Virgibacillus_massiliensis_MGYG_HGUT_01470__.RAST.CDS.757 or Virgibacillus_massiliensis_MGYG_HGUT_01470__.RAST.CDS.3094 or Virgibacillus_massiliensis_MGYG_HGUT_01470__.RAST.CDS.1442 or Virgibacillus_massiliensis_MGYG_HGUT_01470__.RAST.CDS.3093) and Virgibacillus_massiliensis_MGYG_HGUT_01470__.RAST.CDS.1442.
- ATP + CoA + tetradecanoate (n-C14:0) → AMP + Diphosphate + Tetradecanoyl-CoA (n-C14:0CoA) in the cytosol. Fatty-Acid- Coenzyme A Ligase (Tetradecanoate) (EC 6.2.1.3), encoded by Virgibacillus_massiliensis_MGYG_HGUT_01470__.RAST.CDS.1690 or Virgibacillus_massiliensis_MGYG_HGUT_01470__.RAST.CDS.1494 or Virgibacillus_massiliensis_MGYG_HGUT_01470__.RAST.CDS.3139 or Virgibacillus_massiliensis_MGYG_HGUT_01470__.RAST.CDS.1027 or Virgibacillus_massiliensis_MGYG_HGUT_01470__.RAST.CDS.795 or Virgibacillus_massiliensis_MGYG_HGUT_01470__.RAST.CDS.1493 or Virgibacillus_massiliensis_MGYG_HGUT_01470__.RAST.CDS.2196 or Virgibacillus_massiliensis_MGYG_HGUT_01470__.RAST.CDS.4446 or Virgibacillus_massiliensis_MGYG_HGUT_01470__.RAST.CDS.3023.
- ATP + CoA + Hexadecanoate (n-C16:0) → AMP + Palmitoyl-CoA (n-C16:0CoA) + Diphosphate in the cytosol. C160 Fatty Acid Activation (EC 6.2.1.3), encoded by Virgibacillus_massiliensis_MGYG_HGUT_01470__.RAST.CDS.1690 or Virgibacillus_massiliensis_MGYG_HGUT_01470__.RAST.CDS.1494 or Virgibacillus_massiliensis_MGYG_HGUT_01470__.RAST.CDS.3139 or Virgibacillus_massiliensis_MGYG_HGUT_01470__.RAST.CDS.1027 or Virgibacillus_massiliensis_MGYG_HGUT_01470__.RAST.CDS.795 or Virgibacillus_massiliensis_MGYG_HGUT_01470__.RAST.CDS.4446 or Virgibacillus_massiliensis_MGYG_HGUT_01470__.RAST.CDS.1493 or Virgibacillus_massiliensis_MGYG_HGUT_01470__.RAST.CDS.2196 or Virgibacillus_massiliensis_MGYG_HGUT_01470__.RAST.CDS.3023.
- ATP + CoA + Hexadecenoate (n-C16:1) ⇌ AMP + Hexadecenoyl-CoA (n-C16:1CoA) + Diphosphate in the cytosol. Fatty-Acid- Coenzyme A Ligase (Hexadecenoate), encoded by Virgibacillus_massiliensis_MGYG_HGUT_01470__.RAST.CDS.795 or Virgibacillus_massiliensis_MGYG_HGUT_01470__.RAST.CDS.3023 or Virgibacillus_massiliensis_MGYG_HGUT_01470__.RAST.CDS.1493 or Virgibacillus_massiliensis_MGYG_HGUT_01470__.RAST.CDS.2196 or Virgibacillus_massiliensis_MGYG_HGUT_01470__.RAST.CDS.4446 or Virgibacillus_massiliensis_MGYG_HGUT_01470__.RAST.CDS.1494 or Virgibacillus_massiliensis_MGYG_HGUT_01470__.RAST.CDS.1690 or Virgibacillus_massiliensis_MGYG_HGUT_01470__.RAST.CDS.1027 or Virgibacillus_massiliensis_MGYG_HGUT_01470__.RAST.CDS.3139.
- ATP + CoA + octadecanoate (n-C18:0) → AMP + Diphosphate + Stearoyl-CoA (n-C18:0CoA) in the cytosol. C180 Fatty Acid Activation (EC 6.2.1.3), encoded by Virgibacillus_massiliensis_MGYG_HGUT_01470__.RAST.CDS.1494 or Virgibacillus_massiliensis_MGYG_HGUT_01470__.RAST.CDS.1690 or Virgibacillus_massiliensis_MGYG_HGUT_01470__.RAST.CDS.1027 or Virgibacillus_massiliensis_MGYG_HGUT_01470__.RAST.CDS.3139 or Virgibacillus_massiliensis_MGYG_HGUT_01470__.RAST.CDS.795 or Virgibacillus_massiliensis_MGYG_HGUT_01470__.RAST.CDS.3023 or Virgibacillus_massiliensis_MGYG_HGUT_01470__.RAST.CDS.4446 or Virgibacillus_massiliensis_MGYG_HGUT_01470__.RAST.CDS.2196 or Virgibacillus_massiliensis_MGYG_HGUT_01470__.RAST.CDS.1493.
- ATP + CoA + octadecenoate (n-C18:1) → AMP + Octadecenoyl-CoA (n-C18:1CoA) + Diphosphate in the cytosol. C181 Fatty Acid Activation (EC 6.2.1.3), encoded by Virgibacillus_massiliensis_MGYG_HGUT_01470__.RAST.CDS.795 or Virgibacillus_massiliensis_MGYG_HGUT_01470__.RAST.CDS.3023 or Virgibacillus_massiliensis_MGYG_HGUT_01470__.RAST.CDS.1493 or Virgibacillus_massiliensis_MGYG_HGUT_01470__.RAST.CDS.2196 or Virgibacillus_massiliensis_MGYG_HGUT_01470__.RAST.CDS.4446 or Virgibacillus_massiliensis_MGYG_HGUT_01470__.RAST.CDS.1494 or Virgibacillus_massiliensis_MGYG_HGUT_01470__.RAST.CDS.1690 or Virgibacillus_massiliensis_MGYG_HGUT_01470__.RAST.CDS.1027 or Virgibacillus_massiliensis_MGYG_HGUT_01470__.RAST.CDS.3139.
- ATP + CoA + Fatty acid (Anteiso-C15:0) ⇌ fa4coa,Anteiso-C15:0 CoA Anteisopentadecanoyl-CoA + AMP + Diphosphate in the cytosol. fatty-acid--CoA ligase (ANTEISO15) (EC 6.2.1.3), encoded by Virgibacillus_massiliensis_MGYG_HGUT_01470__.RAST.CDS.1027 or Virgibacillus_massiliensis_MGYG_HGUT_01470__.RAST.CDS.3139 or Virgibacillus_massiliensis_MGYG_HGUT_01470__.RAST.CDS.1494 or Virgibacillus_massiliensis_MGYG_HGUT_01470__.RAST.CDS.1690 or Virgibacillus_massiliensis_MGYG_HGUT_01470__.RAST.CDS.3023 or Virgibacillus_massiliensis_MGYG_HGUT_01470__.RAST.CDS.4446 or Virgibacillus_massiliensis_MGYG_HGUT_01470__.RAST.CDS.1493 or Virgibacillus_massiliensis_MGYG_HGUT_01470__.RAST.CDS.2196 or Virgibacillus_massiliensis_MGYG_HGUT_01470__.RAST.CDS.795.
- ATP + CoA + Fatty acid (Anteiso-C17:0) ⇌ fa12coa,Anteiso-C17:0 CoA Anteisoheptadecanoyl-CoA + AMP + Diphosphate in the cytosol. fatty-acid--CoA ligase (ANTEISO17) (EC 6.2.1.3), encoded by Virgibacillus_massiliensis_MGYG_HGUT_01470__.RAST.CDS.3023 or Virgibacillus_massiliensis_MGYG_HGUT_01470__.RAST.CDS.4446 or Virgibacillus_massiliensis_MGYG_HGUT_01470__.RAST.CDS.2196 or Virgibacillus_massiliensis_MGYG_HGUT_01470__.RAST.CDS.1493 or Virgibacillus_massiliensis_MGYG_HGUT_01470__.RAST.CDS.795 or Virgibacillus_massiliensis_MGYG_HGUT_01470__.RAST.CDS.1027 or Virgibacillus_massiliensis_MGYG_HGUT_01470__.RAST.CDS.3139 or Virgibacillus_massiliensis_MGYG_HGUT_01470__.RAST.CDS.1494 or Virgibacillus_massiliensis_MGYG_HGUT_01470__.RAST.CDS.1690.
- ATP + CoA + Fatty acid (Iso-C14:0) ⇌ AMP + fa1coa,Iso-C14:0 CoA Isotetradecanoyl-CoA + Diphosphate in the cytosol. fatty-acid--CoA ligase (ISO14) (EC 6.2.1.3), encoded by Virgibacillus_massiliensis_MGYG_HGUT_01470__.RAST.CDS.1690 or Virgibacillus_massiliensis_MGYG_HGUT_01470__.RAST.CDS.1494 or Virgibacillus_massiliensis_MGYG_HGUT_01470__.RAST.CDS.3139 or Virgibacillus_massiliensis_MGYG_HGUT_01470__.RAST.CDS.1027 or Virgibacillus_massiliensis_MGYG_HGUT_01470__.RAST.CDS.795 or Virgibacillus_massiliensis_MGYG_HGUT_01470__.RAST.CDS.2196 or Virgibacillus_massiliensis_MGYG_HGUT_01470__.RAST.CDS.1493 or Virgibacillus_massiliensis_MGYG_HGUT_01470__.RAST.CDS.4446 or Virgibacillus_massiliensis_MGYG_HGUT_01470__.RAST.CDS.3023.
- ATP + CoA + Fatty acid (Iso-C15:0) ⇌ AMP + fa3coa,Iso-C15:0 CoA Isopentadecanoyl-CoA + Diphosphate in the cytosol. fatty-acid--CoA ligase (ISO15) (EC 6.2.1.3), encoded by Virgibacillus_massiliensis_MGYG_HGUT_01470__.RAST.CDS.3139 or Virgibacillus_massiliensis_MGYG_HGUT_01470__.RAST.CDS.1027 or Virgibacillus_massiliensis_MGYG_HGUT_01470__.RAST.CDS.1690 or Virgibacillus_massiliensis_MGYG_HGUT_01470__.RAST.CDS.1494 or Virgibacillus_massiliensis_MGYG_HGUT_01470__.RAST.CDS.4446 or Virgibacillus_massiliensis_MGYG_HGUT_01470__.RAST.CDS.1493 or Virgibacillus_massiliensis_MGYG_HGUT_01470__.RAST.CDS.2196 or Virgibacillus_massiliensis_MGYG_HGUT_01470__.RAST.CDS.3023 or Virgibacillus_massiliensis_MGYG_HGUT_01470__.RAST.CDS.795.
- ATP + CoA + Fatty acid (iso-C16:0) ⇌ AMP + fa6coa,Iso-C16:0 CoA Isohexadecanoyl-CoA + Diphosphate in the cytosol. fatty-acid--CoA ligase (ISO16) (EC 6.2.1.3), encoded by Virgibacillus_massiliensis_MGYG_HGUT_01470__.RAST.CDS.4446 or Virgibacillus_massiliensis_MGYG_HGUT_01470__.RAST.CDS.2196 or Virgibacillus_massiliensis_MGYG_HGUT_01470__.RAST.CDS.1493 or Virgibacillus_massiliensis_MGYG_HGUT_01470__.RAST.CDS.3023 or Virgibacillus_massiliensis_MGYG_HGUT_01470__.RAST.CDS.795 or Virgibacillus_massiliensis_MGYG_HGUT_01470__.RAST.CDS.3139 or Virgibacillus_massiliensis_MGYG_HGUT_01470__.RAST.CDS.1027 or Virgibacillus_massiliensis_MGYG_HGUT_01470__.RAST.CDS.1690 or Virgibacillus_massiliensis_MGYG_HGUT_01470__.RAST.CDS.1494.
- ATP + CoA + Fatty acid (Iso-C17:0) ⇌ AMP + fa11coa, Iso-C17:0 CoA Isoheptadecanoyl-CoA + Diphosphate in the cytosol. fatty-acid--CoA ligase (ISO17) (EC 6.2.1.3), encoded by Virgibacillus_massiliensis_MGYG_HGUT_01470__.RAST.CDS.3023 or Virgibacillus_massiliensis_MGYG_HGUT_01470__.RAST.CDS.4446 or Virgibacillus_massiliensis_MGYG_HGUT_01470__.RAST.CDS.2196 or Virgibacillus_massiliensis_MGYG_HGUT_01470__.RAST.CDS.1493 or Virgibacillus_massiliensis_MGYG_HGUT_01470__.RAST.CDS.795 or Virgibacillus_massiliensis_MGYG_HGUT_01470__.RAST.CDS.1027 or Virgibacillus_massiliensis_MGYG_HGUT_01470__.RAST.CDS.3139 or Virgibacillus_massiliensis_MGYG_HGUT_01470__.RAST.CDS.1494 or Virgibacillus_massiliensis_MGYG_HGUT_01470__.RAST.CDS.1690.
- Acetoacetyl-CoA + H+ + NADH ⇌ (S)-3-hydroxybutanoyl-CoA(4-) + NAD+ in the cytosol. 3-hydroxyacyl-CoA dehydrogenase (acetoacetyl-CoA) (EC 1.1.1.35), encoded by Virgibacillus_massiliensis_MGYG_HGUT_01470__.RAST.CDS.1442 and (Virgibacillus_massiliensis_MGYG_HGUT_01470__.RAST.CDS.3094 or Virgibacillus_massiliensis_MGYG_HGUT_01470__.RAST.CDS.757 or Virgibacillus_massiliensis_MGYG_HGUT_01470__.RAST.CDS.1442 or Virgibacillus_massiliensis_MGYG_HGUT_01470__.RAST.CDS.3093).
- (S)-3-hydroxybutanoyl-CoA(4-) ⇌ crotonoyl-CoA(4-) + H2O in the cytosol. 3-hydroxyacyl-CoA dehydratase (3-hydroxybutanoyl-CoA) (EC 4.2.1.17), encoded by Virgibacillus_massiliensis_MGYG_HGUT_01470__.RAST.CDS.3065 or Virgibacillus_massiliensis_MGYG_HGUT_01470__.RAST.CDS.1692 or Virgibacillus_massiliensis_MGYG_HGUT_01470__.RAST.CDS.758 or Virgibacillus_massiliensis_MGYG_HGUT_01470__.RAST.CDS.1034.
- 3-Oxohexanoyl-CoA + H+ + NADH ⇌ (S)-3-Hydroxyhexanoyl-CoA + NAD+ in the cytosol. 3-hydroxyacyl-CoA dehydrogenase (3-oxohexanoyl-CoA) (EC 1.1.1.35), encoded by Virgibacillus_massiliensis_MGYG_HGUT_01470__.RAST.CDS.1442 and (Virgibacillus_massiliensis_MGYG_HGUT_01470__.RAST.CDS.1442 or Virgibacillus_massiliensis_MGYG_HGUT_01470__.RAST.CDS.3094 or Virgibacillus_massiliensis_MGYG_HGUT_01470__.RAST.CDS.757 or Virgibacillus_massiliensis_MGYG_HGUT_01470__.RAST.CDS.3093).
- 3-Oxooctanoyl-CoA + H+ + NADH ⇌ (S)-3-Hydroxyoctanoyl-CoA + NAD+ in the cytosol. 3-hydroxyacyl-CoA dehydrogenase (3-oxooctanoyl-CoA) (EC 1.1.1.35), encoded by (Virgibacillus_massiliensis_MGYG_HGUT_01470__.RAST.CDS.3094 or Virgibacillus_massiliensis_MGYG_HGUT_01470__.RAST.CDS.757 or Virgibacillus_massiliensis_MGYG_HGUT_01470__.RAST.CDS.1442 or Virgibacillus_massiliensis_MGYG_HGUT_01470__.RAST.CDS.3093) and Virgibacillus_massiliensis_MGYG_HGUT_01470__.RAST.CDS.1442.
- (S)-3-Hydroxyoctanoyl-CoA ⇌ H2O + trans-Oct-2-enoyl-CoA in the cytosol. 3-hydroxyacyl-CoA dehydratase (3-hydroxyoctanoyl-CoA) (EC 4.2.1.17), encoded by Virgibacillus_massiliensis_MGYG_HGUT_01470__.RAST.CDS.1692 or Virgibacillus_massiliensis_MGYG_HGUT_01470__.RAST.CDS.3065 or Virgibacillus_massiliensis_MGYG_HGUT_01470__.RAST.CDS.758 or Virgibacillus_massiliensis_MGYG_HGUT_01470__.RAST.CDS.1034.
- 3-Oxodecanoyl-CoA + H+ + NADH ⇌ (S)-3-Hydroxydecanoyl-CoA + NAD+ in the cytosol. 3-hydroxyacyl-CoA dehydrogenase (3-oxodecanoyl-CoA) (EC 1.1.1.35), encoded by (Virgibacillus_massiliensis_MGYG_HGUT_01470__.RAST.CDS.3093 or Virgibacillus_massiliensis_MGYG_HGUT_01470__.RAST.CDS.757 or Virgibacillus_massiliensis_MGYG_HGUT_01470__.RAST.CDS.3094 or Virgibacillus_massiliensis_MGYG_HGUT_01470__.RAST.CDS.1442) and Virgibacillus_massiliensis_MGYG_HGUT_01470__.RAST.CDS.1442.
- (S)-3-Hydroxydecanoyl-CoA ⇌ trans-Dec-2-enoyl-CoA + H2O in the cytosol. 3-hydroxyacyl-CoA dehydratase (3-hydroxydecanoyl-CoA) (EC 4.2.1.17), encoded by Virgibacillus_massiliensis_MGYG_HGUT_01470__.RAST.CDS.1692 or Virgibacillus_massiliensis_MGYG_HGUT_01470__.RAST.CDS.3065 or Virgibacillus_massiliensis_MGYG_HGUT_01470__.RAST.CDS.1034 or Virgibacillus_massiliensis_MGYG_HGUT_01470__.RAST.CDS.758.
- 3-Oxododecanoyl-CoA + H+ + NADH ⇌ (S)-3-Hydroxydodecanoyl-CoA + NAD+ in the cytosol. 3-hydroxyacyl-CoA dehydrogenase (3-oxododecanoyl-CoA) (EC 1.1.1.35), encoded by Virgibacillus_massiliensis_MGYG_HGUT_01470__.RAST.CDS.1442 and (Virgibacillus_massiliensis_MGYG_HGUT_01470__.RAST.CDS.3094 or Virgibacillus_massiliensis_MGYG_HGUT_01470__.RAST.CDS.1442 or Virgibacillus_massiliensis_MGYG_HGUT_01470__.RAST.CDS.757 or Virgibacillus_massiliensis_MGYG_HGUT_01470__.RAST.CDS.3093).
- (S)-3-Hydroxydodecanoyl-CoA ⇌ trans-Dodec-2-enoyl-CoA + H2O in the cytosol. 3-hydroxyacyl-CoA dehydratase (3-hydroxydodecanoyl-CoA) (EC 4.2.1.17), encoded by Virgibacillus_massiliensis_MGYG_HGUT_01470__.RAST.CDS.1034 or Virgibacillus_massiliensis_MGYG_HGUT_01470__.RAST.CDS.758 or Virgibacillus_massiliensis_MGYG_HGUT_01470__.RAST.CDS.3065 or Virgibacillus_massiliensis_MGYG_HGUT_01470__.RAST.CDS.1692.
- 3-Oxotetradecanoyl-CoA + H+ + NADH ⇌ (S)-3-Hydroxytetradecanoyl-CoA + NAD+ in the cytosol. 3-hydroxyacyl-CoA dehydrogenase (3-oxotetradecanoyl-CoA) (EC 1.1.1.35), encoded by (Virgibacillus_massiliensis_MGYG_HGUT_01470__.RAST.CDS.3093 or Virgibacillus_massiliensis_MGYG_HGUT_01470__.RAST.CDS.757 or Virgibacillus_massiliensis_MGYG_HGUT_01470__.RAST.CDS.3094 or Virgibacillus_massiliensis_MGYG_HGUT_01470__.RAST.CDS.1442) and Virgibacillus_massiliensis_MGYG_HGUT_01470__.RAST.CDS.1442.
- (S)-3-Hydroxytetradecanoyl-CoA ⇌ H2O + trans-Tetradec-2-enoyl-CoA in the cytosol. 3-hydroxyacyl-CoA dehydratase (3-hydroxytetradecanoyl-CoA) (EC 4.2.1.17), encoded by Virgibacillus_massiliensis_MGYG_HGUT_01470__.RAST.CDS.1034 or Virgibacillus_massiliensis_MGYG_HGUT_01470__.RAST.CDS.758 or Virgibacillus_massiliensis_MGYG_HGUT_01470__.RAST.CDS.3065 or Virgibacillus_massiliensis_MGYG_HGUT_01470__.RAST.CDS.1692.
- 3-oxopalmitoyl-CoA(4-) + H+ + NADH ⇌ (S)-3-Hydroxyhexadecanoyl-CoA + NAD+ in the cytosol. 3-hydroxyacyl-CoA dehydrogenase (3-oxohexadecanoyl-CoA) (EC 1.1.1.35), encoded by Virgibacillus_massiliensis_MGYG_HGUT_01470__.RAST.CDS.1442 and (Virgibacillus_massiliensis_MGYG_HGUT_01470__.RAST.CDS.3093 or Virgibacillus_massiliensis_MGYG_HGUT_01470__.RAST.CDS.3094 or Virgibacillus_massiliensis_MGYG_HGUT_01470__.RAST.CDS.1442 or Virgibacillus_massiliensis_MGYG_HGUT_01470__.RAST.CDS.757).
- (S)-3-Hydroxyhexadecanoyl-CoA ⇌ H2O + trans-Hexadec-2-enoyl-CoA in the cytosol. 3-hydroxyacyl-CoA dehydratase (3-hydroxyhexadecanoyl-CoA) (EC 4.2.1.17), encoded by Virgibacillus_massiliensis_MGYG_HGUT_01470__.RAST.CDS.1692 or Virgibacillus_massiliensis_MGYG_HGUT_01470__.RAST.CDS.3065 or Virgibacillus_massiliensis_MGYG_HGUT_01470__.RAST.CDS.758 or Virgibacillus_massiliensis_MGYG_HGUT_01470__.RAST.CDS.1034.
- (3S)-3-Hydroxyadipyl-CoA + NAD+ → H+ + NADH + 3-Oxoadipyl-CoA in the cytosol. 3-hydroxyadipyl-CoA dehydrogenase (NADH) (EC 1.1.1.35), encoded by Virgibacillus_massiliensis_MGYG_HGUT_01470__.RAST.CDS.1442 and (Virgibacillus_massiliensis_MGYG_HGUT_01470__.RAST.CDS.3093 or Virgibacillus_massiliensis_MGYG_HGUT_01470__.RAST.CDS.3094 or Virgibacillus_massiliensis_MGYG_HGUT_01470__.RAST.CDS.757 or Virgibacillus_massiliensis_MGYG_HGUT_01470__.RAST.CDS.1442).
- Acetyl-ACP + H+ + Malonyl-[acyl-carrier protein] → acyl carrier protein + Acetoacetyl-ACP + CO2 in the cytosol. beta-ketoacyl-ACP synthase (EC 2.3.1.41), encoded by Virgibacillus_massiliensis_MGYG_HGUT_01470__.RAST.CDS.2988 and (Virgibacillus_massiliensis_MGYG_HGUT_01470__.RAST.CDS.796 or Virgibacillus_massiliensis_MGYG_HGUT_01470__.RAST.CDS.2987).
- Acetoacetyl-ACP + H+ + NADPH ⇌ (3R)-3-Hydroxyacyl-[acyl-carrier protein] + NADP+ in the cytosol. 3-oxoacyl-[acyl-carrier-protein] reductase (n-C4:0) (EC 1.1.1.100), encoded by Virgibacillus_massiliensis_MGYG_HGUT_01470__.RAST.CDS.928 or Virgibacillus_massiliensis_MGYG_HGUT_01470__.RAST.CDS.965 or Virgibacillus_massiliensis_MGYG_HGUT_01470__.RAST.CDS.2468 or Virgibacillus_massiliensis_MGYG_HGUT_01470__.RAST.CDS.2670 or Virgibacillus_massiliensis_MGYG_HGUT_01470__.RAST.CDS.3987 or Virgibacillus_massiliensis_MGYG_HGUT_01470__.RAST.CDS.3986 or Virgibacillus_massiliensis_MGYG_HGUT_01470__.RAST.CDS.1496 or Virgibacillus_massiliensis_MGYG_HGUT_01470__.RAST.CDS.1187 or Virgibacillus_massiliensis_MGYG_HGUT_01470__.RAST.CDS.800 or Virgibacillus_massiliensis_MGYG_HGUT_01470__.RAST.CDS.3953 or Virgibacillus_massiliensis_MGYG_HGUT_01470__.RAST.CDS.2680 or Virgibacillus_massiliensis_MGYG_HGUT_01470__.RAST.CDS.3443 or Virgibacillus_massiliensis_MGYG_HGUT_01470__.RAST.CDS.330 or Virgibacillus_massiliensis_MGYG_HGUT_01470__.RAST.CDS.4448 or Virgibacillus_massiliensis_MGYG_HGUT_01470__.RAST.CDS.3703 or Virgibacillus_massiliensis_MGYG_HGUT_01470__.RAST.CDS.927 or Virgibacillus_massiliensis_MGYG_HGUT_01470__.RAST.CDS.1489 or Virgibacillus_massiliensis_MGYG_HGUT_01470__.RAST.CDS.2738.

Subsystem: Fatty acid synthesis